Base excision repair - Geobacter benzoatilyticus
KEGG pathway gbz03410
Organism: Geobacter benzoatilyticus (Prokaryotes > Bacteria > Thermodesulfobacteriota > Geobacter)
Projected from a reference pathway through KEGG orthologs, so not all of it need apply to this organism.
Class: Genetic Information Processing > Replication and repair

[Genes]
- JZM60_13040: endonuclease III [K10773; EC 3.2.2.-, 4.2.99.18]
- JZM60_06700: single-stranded DNA-binding protein [K10800; EC 3.2.2.-]
- mutM (JZM60_11230): bifunctional DNA-formamidopyrimidine glycosylase/DNA-(apurinic or apyrimidinic site) lyase [K10563; EC 3.2.2.23, 4.2.99.18]
- JZM60_02815: DNA-3-methyladenine glycosylase I [K01246; EC 3.2.2.20]
- JZM60_10140: uracil-DNA glycosylase [K21929; EC 3.2.2.27]
- JZM60_03005: deoxyribonuclease IV [K01151; EC 3.1.21.2]
- polA (JZM60_02950): DNA polymerase I [K02335; EC 2.7.7.7]
- recJ (JZM60_00670): single-stranded-DNA-specific exonuclease RecJ [K07462; EC 3.1.-.-]
- ligA (JZM60_09845): NAD-dependent DNA ligase LigA [K01972; EC 6.5.1.2]
